Organism: Miscanthus sinensis
Source: MapMan bin assignment (PLAZA 5.0)

Subgroup 1 (7):
Misin01G156800, Misin05G085100, Misin14G135700, Misin15G115800, Misin15G155400, Misin18G262800, Misin19G226100

Subgroup 2 (2):
Misin02G509200, Misin01G516800

Subgroup 3 (2):
Misin01G429400, Misin02G437800

Subgroup 4 (10):
Misin05G131500, Misin11G198900, Misin16G184600, Misin17G184800, Misin05G304500, Misin06G294900, Misin06G114600, Misin12G171400, Misin19G257700, Misin18G276500

Subgroup 5 (2):
Misin04G237900 Misin03G217700

Subgroup 6 (25):
MisinT356600, Misin01G151800, Misin07G280200, Misin19G095100, Misin07G470500, Misin01G446700, Misin04G319500, Misin09G163300, Misin01G329500, Misin03G197500, Misin13G139800, Misin04G212400, Misin02G144000, Misin04G360200, Misin02G422900, Misin14G139500, Misin03G158800, Misin03G329300, Misin04G136300, Misin03G336300, Misin08G023400, Misin15G158400, Misin03G115000, Misin02G322900, Misin18G094800

Subgroup 7 (2):
Misin01G077700, Misin02G077400

Subgroup 8 (2):
Misin01G420000, Misin02G420000

Subgroup 9 (13):
Misin01G278400, Misin01G279300, Misin07G023600, Misin07G427900, Misin08G223500, Misin11G161300, Misin12G167900, Misin12G177500, Misin12G182800, Misin12G228200, Misin12G231700, Misin16G132400, Misin17G131700

Subgroup 10 (2):
Misin07G375600, Misin08G140100

Subgroup 11 (12):
Misin01G473800, Misin05G157700, Misin07G030500, Misin07G425300, Misin08G030700, Misin08G219900, Misin11G181800, Misin12G213900, Misin14G089300, Misin15G110100, Misin18G095600, Misin19G094600

MapMan bin: Cell cycle organisation > cell cycle control > cyclin-dependent regulation > cyclin activities
Identifier: 13.1.1.1
Parent bin: Cell cycle organisation > cell cycle control > cyclin-dependent regulation
Child terms with annotated genes: Cell cycle organisation > cell cycle control > cyclin-dependent regulation > cyclin activities > cyclin (CYCA) (7); Cell cycle organisation > cell cycle control > cyclin-dependent regulation > cyclin activities > cyclin (CYL1) (2); Cell cycle organisation > cell cycle control > cyclin-dependent regulation > cyclin activities > cyclin (SDS) (2); Cell cycle organisation > cell cycle control > cyclin-dependent regulation > cyclin activities > cyclin (CYCB) (10); Cell cycle organisation > cell cycle control > cyclin-dependent regulation > cyclin activities > cyclin (CYCC) (2); Cell cycle organisation > cell cycle control > cyclin-dependent regulation > cyclin activities > cyclin (CYCD) (25); Cell cycle organisation > cell cycle control > cyclin-dependent regulation > cyclin activities > cyclin (CYCH) (2); Cell cycle organisation > cell cycle control > cyclin-dependent regulation > cyclin activities > cyclin (CYCJ) (2); Cell cycle organisation > cell cycle control > cyclin-dependent regulation > cyclin activities > cyclin (CYCP) (13); Cell cycle organisation > cell cycle control > cyclin-dependent regulation > cyclin activities > cyclin (CYCL) (2); Cell cycle organisation > cell cycle control > cyclin-dependent regulation > cyclin activities > cyclin (CYCT) (12)
